# Sulfur metabolism - Polynucleobacter tropicus
KEGG pathway ptrp00920
Organism: Polynucleobacter tropicus (Prokaryotes > Bacteria > Betaproteobacteria > Polynucleobacter)
The steps and any description are KEGG's general ones. This genome's genes are matched to them by orthology.
Class: Metabolism > Energy metabolism

Sulfur is an essential element for life and the metabolism of organic sulfur compounds plays an important role in the global sulfur cycle. Sulfur occurs in various oxidation states ranging from +6 in sulfate to -2 in sulfide (H2S). Sulfate reduction can occur in both an energy consuming assimilatory pathway and an energy producing dissimilatory pathway. The assimilatory pathway, which is found in a wide range of organisms, produces reduced sulfur compounds for the biosynthesis of S-containing amino acids and does not lead to direct excretion of sulfide. In the dissimilatory pathway, which is restricted to obligatory anaerobic bacterial and archaeal lineages, sulfate (or sulfur) is the terminal electron acceptor of the respiratory chain producing large quantities of inorganic sulfide. Both pathways start from the activation of sulfate by reaction with ATP to form adenylyl sulfate (APS). In the assimilatory pathway APS is converted to 3'-phosphoadenylyl sulfate (PAPS) and then reduced to sulfite, and sulfite is further reduced to sulfide by the assimilatory sulfite reductase. In the dissimilatory pathway APS is directly reduced to sulfite, and sulfite is further reduced to sulfide by the dissimilatory sulfite reductase. The capacity for oxidation of sulfur is quite widespread among bacteria and archaea, comprising phototrophs and chemolithoautotrophs. The SOX (sulfur-oxidation) system is a well-known sulfur oxidation pathway and is found in both photosynthetic and non-photosynthetic sulfur-oxidizing bacteria. Green sulfur bacteria and purple sulfur bacteria carry out anoxygenic photosynthesis with reduced sulfur compounds such as sulfide and elemental sulfur, as well as thiosulfate (in some species with the SOX system), as the electron donor for photoautotrophic growth. In some chemolithoautotrophic sulfur oxidizers (such as Thiobacillus denitrificans), it has been suggested that dissimilatory sulfur reduction enzymes operate in the reverse direction, forming a sulfur oxidation pathway from sulfite to APS and then to sulfate.

Cysteine biosynthesis, serine => cysteine (module M00021, complete in this genome):
(1) L-Serine => O-Acetyl-L-serine. L-Serine + Acetyl-CoA <=> O-Acetyl-L-serine + CoA (R00586, EC 2.3.1.30). Catalysed by serine O-acetyltransferase: DCO17_05265, cysE (DCO17_05770).
(2) O-Acetyl-L-serine + Hydrogen sulfide => L-Cysteine. O-Acetyl-L-serine + Hydrogen sulfide <=> L-Cysteine + Acetate (R00897, EC 2.5.1.47). Catalysed by cysteine synthase: cysK (DCO17_05250), cysK (DCO17_07675).

Dimethylsulfoniopropionate (DMSP) degradation, demethylation pathway, DMSP => methanethiol (module M00990, partly present):
(1) S,S-Dimethyl-beta-propiothetin => 3-(Methylthio)propanoate. Reaction R10333. No gene is listed for this step.
(2) 3-(Methylthio)propanoate => 3-(Methylthio)propanoyl-CoA. ATP + 3-(Methylthio)propanoate + CoA <=> AMP + Diphosphate + 3-(Methylthio)propanoyl-CoA (R10820, EC 6.2.1.44). Catalysed by 3-(methylthio)propionyl---CoA ligase: DCO17_02550.
(3) 3-(Methylthio)propanoyl-CoA => 3-(Methylthio)acryloyl-CoA. 3-(Methylthio)propanoyl-CoA + Acceptor <=> 3-(Methylthio)acryloyl-CoA + Reduced acceptor (R11130, EC 1.3.99.41). Catalysed by 3-(methylsulfanyl)propanoyl-CoA dehydrogenase: DCO17_02565.
(4) 3-(Methylthio)acryloyl-CoA => Methanethiol + Acetaldehyde. Reaction R10936. No gene is listed for this step.

Further reactions:
- Sulfate <=> Adenylyl sulfate. ATP + Sulfate <=> Diphosphate + Adenylyl sulfate (R00529, EC 2.7.7.4). Catalysed by sulfate adenylyltransferase subunit 1: DCO17_07705; sulfate adenylyltransferase subunit 2: DCO17_07700.
- 3'-Phosphoadenylyl sulfate => Sulfite. Thioredoxin + 3'-Phosphoadenylyl sulfate <=> Thioredoxin disulfide + Sulfite + Adenosine 3',5'-bisphosphate (R02021, EC 1.8.4.8). Catalysed by phosphoadenosine phosphosulfate reductase: DCO17_07695.
- Sulfite <=> Hydrogen sulfide. Hydrogen sulfide + 3 NADP+ + 3 H2O <=> Sulfite + 3 NADPH + 3 H+ (R00858, EC 1.8.1.2). Catalysed by sulfite reductase (NADPH) hemoprotein beta-component: DCO17_01800.
- Thiosulfate => Sulfate. Thiosulfate + 5 H2O + 8 Ferricytochrome c <=> 2 Sulfate + 8 Ferrocytochrome c + 10 H+ (R10151). Catalysed by L-cysteine S-thiosulfotransferase: soxA (DCO17_04435), soxA (DCO17_06010); L-cysteine S-thiosulfotransferase: soxX (DCO17_06005); S-sulfosulfanyl-L-cysteine sulfohydrolase: soxB (DCO17_06000); sulfane dehydrogenase subunit SoxC: soxC (DCO17_06030); sulfur-oxidizing protein SoxY: DCO17_04425, soxY (DCO17_06020); sulfur-oxidizing protein SoxZ: DCO17_04430, soxZ (DCO17_06015); S-disulfanyl-L-cysteine oxidoreductase SoxD: DCO17_06025.
- Hydrogen sulfide => Sulfur. Hydrogen sulfide + 2 Ferricytochrome c <=> Sulfur + 2 Ferrocytochrome c + 2 H+ (R09499, EC 1.8.2.3). Catalysed by sulfide dehydrogenase [flavocytochrome c] flavoprotein chain: DCO17_04220.
- O-Succinyl-L-homoserine + Hydrogen sulfide => Succinate + L-Homocysteine. O-Succinyl-L-homoserine + Hydrogen sulfide <=> L-Homocysteine + Succinate (R01288, EC 2.5.1.-). Catalysed by O-succinylhomoserine sulfhydrylase: DCO17_06065.
- Hydrogen sulfide => Polysulfide. n Hydrogen sulfide + n Quinone <=> Polysulfide + n Hydroquinone (R10152, EC 1.8.5.4). Catalysed by sulfide:quinone oxidoreductase: DCO17_06040.
- Thiosulfate => Sulfite. Thiosulfate + Cyanide ion <=> Sulfite + Thiocyanate (R01931, EC 2.8.1.1). Catalysed by thiosulfate/3-mercaptopyruvate sulfurtransferase: DCO17_08555.
- L-Homoserine => O-Succinyl-L-homoserine. Succinyl-CoA + L-Homoserine <=> CoA + O-Succinyl-L-homoserine (R01777, EC 2.3.1.46). Catalysed by homoserine O-acetyltransferase/O-succinyltransferase: DCO17_01960, DCO17_10015.

Other genes on the map:
- DCO17_05275: sulfate transporter subunit [K23163]
- cysT (DCO17_05280): sulfate ABC transporter permease subunit CysT [K02046]
- cysW (DCO17_05285): sulfate ABC transporter permease subunit CysW [K02047]
- DCO17_05290: sulfate ABC transporter ATP-binding protein [K02045; EC 7.3.2.3]

Modules complete in this genome:
- Cysteine biosynthesis, serine => cysteine (M00021)
- Sulfur oxidation, SOX system, thiosulfate => sulfate (M00595)
